GMP biosynthesis via salvage pathway in Rodentibacter myodis

Class: Purine metabolism. Proteins placed by automatic annotation (unreviewed entries).

Sub-pathway: GMP from guanine
Step 1 of 1: hypoxanthine phosphoribosyltransferase (EC 2.4.2.8); xanthine phosphoribosyltransferase (EC 2.4.2.22). Genes: gpt (BKL49_08125, A0A1V3JNA6)
  IMP + diphosphate = hypoxanthine + 5-phospho-alpha-D-ribose 1-diphosphate [RHEA:17973]
  GMP + diphosphate = guanine + 5-phospho-alpha-D-ribose 1-diphosphate [RHEA:25424]
  XMP + diphosphate = xanthine + 5-phospho-alpha-D-ribose 1-diphosphate [RHEA:10800]
